A KEGG organism pathway
Organism: Ornithorhynchus anatinus (platypus) (Eukaryotes > Animals > Mammals > Monotremata)
The steps and any description are KEGG's general ones. This genome's genes are matched to them by orthology.

[Interactions and regulation (reference wiring, genes placed by orthology)]
  TLR9 activates MYD88.
  TLR2/TLR4/100077705 [TLR4] activates MYD88.
  HGF activates MET.
  CD40LG binds CD40.

[Genes]
  TNF (100085643): tumor necrosis factor-like [K03156]
  CD40 (114806068): tumor necrosis factor receptor superfamily member 5 [K03160]
  CD40LG (100083615): CD40 ligand-like [K03161]
  100077792: complement receptor type 1-like [K04011]
  CD46 (100078027): complement component (3b/4b) receptor 1 [K04011]
  103165286: interleukin 1 beta [K04519]
  THBS2 (100082089): thrombospondin-2-like [K04659]
  THBS4 (100087962): LOW QUALITY PROTEIN: thrombospondin-4 [K04659]
  COMP (100092744): cartilage oligomeric matrix protein [K04659]
  THBS3 (107546926): thrombospondin-3 [K04659]
  100080275: uncharacterized LOC100080275 [K04687]
  MYD88 (100077067): myeloid differentiation primary response protein MyD88-like [K04729]
  MET (100079345): met proto-oncogene (hepatocyte growth factor receptor) [K05099; EC 2.7.10.1]
  IL6 (100083298): interleukin-6-like [K05405]
  IL12A (100086041): uncharacterized LOC100086041 [K05406]
  CSF3 (114815000): granulocyte colony-stimulating factor [K05423]
  IL10 (100077352): uncharacterized LOC100077352 [K05443]
  HGF (100074892): hepatocyte growth factor-like [K05460]
  IL18 (100083773): interleukin-18-like [K05482]
  ITGAL (100090742): integrin alpha-L isoform X1 [K05718]
  SDC1 (100087402): syndecan-1-like [K06257]
  CD36 (100073807): CD36 molecule (thrombospondin receptor) [K06259]
  ITGB2 (100092394): integrin beta-2 [K06464]
  PECAM1 (100079949): platelet/endothelial cell adhesion molecule 1 [K06471]
  SELE (103170505): E-selectin [K06494]
  SELP (100083867): uncharacterized LOC100083867 [K06496]
  CD81 (114810318): CD81 antigen [K06508]
  VCAM1 (100091415): vascular cell adhesion protein 1-like [K06527]
  107547032: killer cell lectin-like receptor subfamily B [K06543]
  ACKR1 (114808069): atypical chemokine receptor 1 [K06574]
  103170437: glycophorin A [K06575]
  GYPC (100091453): glycophorin C [K06576]
  114817943: NKG2-D type II integral membrane protein-like [K06728]
  103170567: interleukin 8 [K10030]
  TLR2 (100081248): toll-like receptor 2-like [K10159]
  100077705: toll-like receptor 4-like [K10160]
  TLR4 (114811053): toll-like receptor 4 [K10160]
  TLR9 (100074558): toll-like receptor 9-like [K10161]
  100078139: T-cell receptor beta chain T17T-22-like [K10785]
  100681399: T-cell receptor beta chain T17T-22-like [K10785]
  TGFB1 (114812005): transforming growth factor beta-1 proprotein [K13375]
  TGFB2 (100080176): transforming growth factor beta-2-like [K13376]
  TGFB3 (100074840): transforming growth factor beta-3-like [K13377]
  100087121: hemoglobin subunit alpha-like [K13822]
  100087130: hemoglobin subunit alpha [K13822]
  114806100: hemoglobin subunit alpha [K13822]
  114806148: hemoglobin subunit beta [K13823]
  SDC2 (100073947): syndecan-2-like [K16336]
  THBS1 (100092988): thrombospondin 1 [K16857]

This pathway is Malaria - Ornithorhynchus anatinus (platypus).
KEGG pathway oaa05144
Class: Human Diseases > Infectious disease: parasitic
